Organism: Daphnia pulex. Proteins placed by automatic annotation (unreviewed entries).

Sub-pathway: phosphatidylethanolamine from CDP-diacylglycerol
Step 2 of 2: phosphatidylserine decarboxylase (EC 4.1.1.65). Genes: DAPPUDRAFT_305406 (E9GS98), EOG090X05NI (A0A4Y7MRW8)
  a 1,2-diacyl-sn-glycero-3-phospho-L-serine + H(+) = a 1,2-diacyl-sn-glycero-3-phosphoethanolamine + CO2 [RHEA:20828]

Not placed at a step:
Other members. Genes: DAPPUDRAFT_305267 (E9GQ48)

Pathway: phosphatidylethanolamine biosynthesis (phospholipid metabolism) in Daphnia pulex.
